One subsystem of AGORA2 Pseudomonas aeruginosa PA7, a genome-scale metabolic model of Pseudomonas aeruginosa PA7, version 2.01: 20 reactions and 15 genes.
Reactions are grouped by the subsystem they have in other AGORA2 strains.

1. 8-amino-7-oxononanoate synthase, EC 2.3.1.47
   L-alanine + H+ + Pimeloyl-CoA <-> 8-Amino-7-oxononanoate + CO2 + CoA  (cytoplasm)

2. adenosylmethionine-8-amino-7-oxononanoate transaminase, EC 2.6.1.62
   8-Amino-7-oxononanoate + S-Adenosyl-L-methionine <-> S-Adenosyl-4-methylthio-2-oxobutanoate + 7,8-Diaminononanoate  (cytoplasm)
   Genes: 381754.6.280.peg or 381754.6.492.peg

3. dethiobiotin synthase, EC 6.3.3.3
   ATP + CO2 + 7,8-Diaminononanoate -> ADP + Dethiobiotin + 3 H+ + phosphate  (cytoplasm)
   Genes: 381754.6.575.peg

4. Biotin synthase, EC 2.8.1.6
   S-Adenosyl-L-methionine + Dethiobiotin + Sulfur -> Biotin + 5-Deoxyadenosine + H+ + L-methionine  (cytoplasm)
   Genes: 381754.6.571.peg

5. Biotin-amide amidohydrolase
   Biotin amide + H2O <-> Biotin + Ammonium  (cytoplasm)
   Genes: argE or WP_012077982.1 or PSPA7_RS28395 or PSPA7_RS29450

6. Biotin-[Acetyl Coenzyme A-Carboxylase] Ligase, EC 6.2.1.11, 6.3.4.10, 6.3.4.11, 6.3.4.15, 6.3.4.9
   ATP + Biotin + H+ -> Biotinyl-5-AMP + Diphosphate  (cytoplasm)
   Genes: PSPA7_RS02840 or PSPA7_RS14940

7. biotin-[acetyl-CoA-carboxylase] ligase, irreversible, EC 6.2.1.11, 6.3.4.9, 6.3.4.10, 6.3.4.11, 6.3.4.15
   Biotinyl-5-AMP + Diphosphate -> ATP + Biotin + H+  (cytoplasm)
   Genes: PSPA7_RS14940 or PSPA7_RS02840

8. Holocarboxylase Synthestase (Biotin Protein Ligase)
   Apocarboxylase (Lys residue) + Biotinyl-5-AMP -> AMP + Holocarboxylase (biotin covalent bound to Lys residue of apoC) + H+  (cytoplasm)
   Genes: PSPA7_RS14940 or PSPA7_RS02840

9. biotin-carboxyl-carrier-protein:carbon-dioxide ligase (ADP-forming)
   Holocarboxylase (biotin covalent bound to Lys residue of apoC) + ATP + Bicarbonate -> ADP + Carboxybiotin-carboxyl-carrier protein + H+ + phosphate  (cytoplasm)
   Genes: (PSPA7_RS26585 and unknown gene and PSPA7_RS26590 and PSPA7_RS03890) or WP_012078004.1

10. Biotinidase (Biotin), EC 3.5.1.12
   Biocytin + H2O -> Biotin + L-lysine  (cytoplasm)
   Genes: PSPA7_RS29450 or PSPA7_RS28395 or WP_012077982.1 or argE

11. Malonyl-CoA methyltransferase BioC, EC 2.1.1.197
   S-Adenosyl-L-methionine + Malonyl-CoA -> S-Adenosyl-L-homocysteine + Malonyl-CoA methyl ester  (cytoplasm)

12. Malonyl-CoA condensation catalyzed by FabH
   H+ + Malonyl-[acyl-carrier protein] + Malonyl-CoA methyl ester -> 3-ketoglutaryl-ACP methyl ester + CO2 + CoA  (cytoplasm)

13. 3-ketoacyl-ACP-reductase (FabG)
   3-ketoglutaryl-ACP methyl ester + H+ + NADPH -> 3-hydroxyglutaryl-ACP methyl ester + NADP+  (cytoplasm)

14. 3-hydroxyacyl-ACP-dehydratase (FabZ)
   3-hydroxyglutaryl-ACP methyl ester -> Enoylglutaryl-ACP methyl ester + H2O  (cytoplasm)

15. Enoyl-ACP-reductase (FabI)
   Enoylglutaryl-ACP methyl ester + H+ + NADPH -> Glutaryl-ACP methyl ester + NADP+  (cytoplasm)

16. Glutaryl-ACP condensation catalyzed by FabB or FabF
   Glutaryl-ACP methyl ester + H+ + Malonyl-[acyl-carrier protein] -> 3-ketopimeloyl-ACP methyl ester + acyl carrier protein + CO2  (cytoplasm)

17. 3-ketoacyl-ACP-reductase (FabG)
   3-ketopimeloyl-ACP methyl ester + H+ + NADPH -> 3-hydroxypimeloyl-ACP methyl ester + NADP+  (cytoplasm)

18. 3-hydroxyacyl-ACP-dehydratase (FabZ)
   3-hydroxypimeloyl-ACP methyl ester -> Enoylpimeloyl-ACP methyl ester + H2O  (cytoplasm)

19. Enoyl-ACP-reductase (FabI)
   Enoylpimeloyl-ACP methyl ester + H+ + NADPH -> NADP+ + Pimeloyl-ACP methyl ester  (cytoplasm)

20. Cleavage of ester from pimeloyl-ACP methyl ester (BioH), EC 3.1.1.85
   H2O + Pimeloyl-ACP methyl ester -> H+ + methanol + Pimeloyl-ACP  (cytoplasm)
   Genes: 381754.6.573_4.peg

Genes: 381754.6.280.peg, 381754.6.492.peg, argE, WP_012077982.1, PSPA7_RS28395, PSPA7_RS29450, PSPA7_RS02840, PSPA7_RS14940, PSPA7_RS26585, PSPA7_RS26590, PSPA7_RS03890, WP_012078004.1, 381754.6.571.peg, 381754.6.575.peg, 381754.6.573_4.peg

Subsystem: Biotin metabolism